Glutathione biosynthesis in Roseovarius litorisediminis

Class: Sulfur metabolism. Proteins placed by automatic annotation (unreviewed entries).

Sub-pathway: glutathione from L-cysteine and L-glutamate
Step 2 of 2: glutathione synthase (EC 6.3.2.3). Genes: gshB (PEL8287_01014, A0A1Y5RRX7)
  gamma-L-glutamyl-L-cysteine + glycine + ATP = glutathione + ADP + phosphate + H(+) [RHEA:13557]
